Gut microbiome atlas model msp_0971: Purine metabolism
Organism: Bacteroides sartorii (metagenomic species pangenome msp_0971)
60 reactions.
The model file names no subsystems; reactions are grouped by the subsystem or pathway that their identifiers have in BiGG, VMH, KEGG or MetaCyc, so a group may be only a fragment of its pathway.

1. ATP phosphohydrolase (protein-secreting) (rxn00062), EC 3.6.1.3, 3.6.1.5, 3.6.1.8, 3.6.1.15, 3.6.3.1, 3.6.3.2, 3.6.3.3, 3.6.3.4, 3.6.3.5, 3.6.3.6, 3.6.3.7, 3.6.3.8, 3.6.3.9, 3.6.3.10, 3.6.3.11, 3.6.3.12, 3.6.3.14, 3.6.3.15, 3.6.3.16, 3.6.3.17, 3.6.3.18, 3.6.3.19, 3.6.3.20, 3.6.3.21, 3.6.3.22, 3.6.3.23, 3.6.3.24, 3.6.3.25, 3.6.3.26, 3.6.3.27, 3.6.3.28, 3.6.3.29, 3.6.3.30, 3.6.3.31, 3.6.3.32, 3.6.3.33, 3.6.3.34, 3.6.3.35, 3.6.3.36, 3.6.3.37, 3.6.3.38, 3.6.3.39, 3.6.3.40, 3.6.3.41, 3.6.3.42, 3.6.3.43, 3.6.3.44, 3.6.3.46, 3.6.3.47, 3.6.3.48, 3.6.3.49, 3.6.3.50, 3.6.3.51, 3.6.3.52, 3.6.3.53, 3.6.4.1, 3.6.4.2, 3.6.4.3, 3.6.4.4, 3.6.4.5, 3.6.4.6, 3.6.4.7, 3.6.4.8, 3.6.4.9, 3.6.4.10, 3.6.4.11, 3.6.1.-
   H2O + ATP => ADP + Phosphate + H+  (cytosol)

2. ATP pyrophosphate-lyase (cyclizing) (rxn00065), EC 4.6.1.1
   ATP => PPi + cAMP  (cytosol)

3. Adenosine 3',5'-phosphate 5'-nucleotidohydrolase (rxn00140), EC 3.1.4.17
   H2O + cAMP => AMP  (cytosol)

4. ATP:AMP phosphotransferase (rxn00097), EC 2.7.4.3
   ATP + AMP <=> 2 ADP  (cytosol)

5. AMP phosphoribohydrolase (rxn00131), EC 3.2.2.4
   H2O + AMP <=> ribose-5-phosphate + Adenine  (cytosol)

6. AMP:pyrophosphate phosphoribosyltransferase (rxn00139), EC 2.4.2.7, 2.4.2.8
   PRPP + Adenine => PPi + AMP  (cytosol)

7. Adenosine ribohydrolase (rxn00927), EC 3.2.2.1, 3.2.2.7, 3.2.2.8
   H2O + Adenosine <=> D-Ribose + Adenine  (cytosol)

8. Guanosine ribohydrolase (rxn01226), EC 3.2.2.1, 3.2.2.8
   H2O + Guanosine <=> D-Ribose + Guanine  (cytosol)

9. Inosine ribohydrolase (rxn01299), EC 3.2.2.1, 3.2.2.2, 3.2.2.8
   H2O + Inosine <=> D-Ribose + HYXN  (cytosol)

10. Xanthosine ribohydrolase (rxn01545), EC 3.2.2.1, 3.2.2.8
   H2O + Xanthosine <=> D-Ribose + XAN  (cytosol)

11. Xanthine:NAD+ oxidoreductase (rxn01297), EC 1.17.1.4, 1.1.1.204
   H2O + NAD + HYXN <=> NADH + H+ + XAN  (cytosol)

12. xanthine:NAD+ oxidoreductase (rxn01522), EC 1.17.1.4, 1.1.1.204
   H2O + NAD + XAN => NADH + H+ + Urate  (cytosol)

13. XMP:pyrophosphate phosphoribosyltransferase (rxn01544), EC 2.4.2.22, 2.4.2.8
   PRPP + XAN => PPi + XMP  (cytosol)

14. IMP:NAD+ oxidoreductase (rxn00834), EC 1.1.1.205
   H2O + NAD + IMP <=> NADH + H+ + XMP  (cytosol)

15. Xanthosine-5'-phosphate:ammonia ligase (AMP-forming) (rxn00916), EC 6.3.4.1, 6.3.5.2
   ATP + NH3 + XMP <=> PPi + AMP + H+ + GMP  (cytosol)

16. ATP:(d)GMP phosphotransferase (rxn00239), EC 2.7.4.8
   ATP + GMP <=> ADP + GDP  (cytosol)

17. Guanosine 5'-monophosphate phosphohydrolase (rxn00913), EC 3.1.3.5, 3.1.3.5
   H2O + GMP => Phosphate + H+ + Guanosine  (cytosol)

18. Xanthosine-5'-phosphate:L-glutamine amido-ligase (AMP-forming) (rxn00917), EC 6.3.5.2
   H2O + ATP + L-Glutamine + XMP => PPi + AMP + L-Glutamate + H+ + GMP  (cytosol)

19. Xanthosine 5'-phosphate phosphohydrolase (rxn01961), EC 3.1.3.5, 3.1.3.5
   H2O + XMP => Phosphate + H+ + Xanthosine  (cytosol)

20. IMP:pyrophosphate phosphoribosyltransferase (rxn00836), EC 2.4.2.8
   PRPP + HYXN => PPi + IMP  (cytosol)

21. Inosine 5'-monophosphate phosphohydrolase (rxn00831), EC 3.1.3.5, 3.1.3.5
   H2O + IMP => Phosphate + H+ + Inosine  (cytosol)

22. IMP 1,2-hydrolase (decyclizing) (rxn00832), EC 3.5.4.10
   H2O + IMP <=> FAICAR  (cytosol)

23. IMP:L-aspartate ligase (GDP-forming) (rxn00838), EC 6.3.4.4
   GTP + L-Aspartate + IMP <=> Phosphate + GDP + 2 H+ + Adenylosuccinate  (cytosol)

24. N6-(1,2-Dicarboxyethyl)AMP AMP-lyase (rxn00800), EC 4.3.2.2
   Adenylosuccinate <=> AMP + Fumarate  (cytosol)

25. 1-(5'-Phosphoribosyl)-5-amino-4-(N-succinocarboxamide)-imidazole (rxn03136), EC 4.3.2.2
   SAICAR <=> Fumarate + AICAR  (cytosol)

26. 10-Formyltetrahydrofolate:5'-phosphoribosyl-5-amino-4- (rxn03137), EC 2.1.2.3
   10-Formyltetrahydrofolate + AICAR => Tetrahydrofolate + FAICAR  (cytosol)

27. GMP:pyrophosphate phosphoribosyltransferase (rxn00915), EC 2.4.2.7, 2.4.2.8, 2.4.2.22
   PRPP + Guanine => PPi + GMP  (cytosol)

28. Guanine aminohydrolase (rxn01225), EC 3.5.4.3
   H2O + H+ + Guanine => NH3 + XAN  (cytosol)

29. Deoxyguanosine:orthophosphate ribosyltransferase (rxn01446), EC 2.4.2.1, 2.4.2.4
   Phosphate + H+ + Deoxyguanosine <=> Guanine + deoxyribose-1-phosphate  (cytosol)

30. Adenosine 5'-monophosphate phosphohydrolase (rxn00132), EC 3.1.3.5, 3.1.3.5
   H2O + AMP => Phosphate + H+ + Adenosine  (cytosol)

31. ATP:adenosine 5'-phosphotransferase (rxn00134), EC 2.7.1.20, 2.7.1.74
   ATP + Adenosine => ADP + AMP  (cytosol)

32. Guanosine 5'-triphosphate pyrophosphohydrolase (rxn00301), EC 3.6.1.8, 3.6.1.19
   H2O + GTP => PPi + GMP  (cytosol)

33. ATP:GTP 3'-pyrophosphotransferase (rxn00303), EC 2.7.6.5
   ATP + GTP => AMP + Guanosine 5'-triphosphate,3'-diphosphate  (cytosol)

34. GTP:pyruvate O2-phosphotransferase (rxn00304), EC 2.7.1.40
   GDP + Phosphoenolpyruvate => Pyruvate + GTP  (cytosol)

35. GTP pyrophosphate-lyase (cyclizing) (rxn00307), EC 4.6.1.1, 4.6.1.2
   GTP => PPi + cGMP  (cytosol)

36. ATP:sulfate adenylyltransferase (rxn00379), EC 2.7.7.4
   ATP + Sulfate + H+ => PPi + APS  (cytosol)

37. ATP:adenylylsulfate 3'-phosphotransferase (rxn00361), EC 2.7.1.25
   ATP + APS => ADP + 3-phosphoadenylylsulfate  (cytosol)

38. Inosine 5'-triphosphate pyrophosphohydrolase (rxn00514), EC 3.6.1.8, 3.6.1.19
   H2O + ITP => PPi + IMP  (cytosol)

39. ADPribose ribophosphohydrolase (rxn00775), EC 3.6.1.13
   H2O + ADPribose => AMP + ribose-5-phosphate  (cytosol)

40. 5-Phosphoribosylamine:pyrophosphate phosphoribosyltransferase (rxn00790), EC 2.4.2.14
   H2O + L-Glutamine + PRPP => PPi + L-Glutamate + 5-Phosphoribosylamine  (cytosol)

41. 5-Phospho-D-ribosylamine:glycine ligase (ADP-forming) (rxn02895), EC 6.3.4.13
   ATP + Glycine + 5-Phosphoribosylamine => ADP + Phosphate + H+ + GAR  (cytosol)

42. 10-Formyltetrahydrofolate:5'-phosphoribosylglycinamide (rxn03004), EC 2.1.2.2
   10-Formyltetrahydrofolate + GAR => H+ + Tetrahydrofolate + N-Formyl-GAR  (cytosol)

43. 5'-Phosphoribosylformylglycinamide:L-glutamine amido-ligase (rxn03084), EC 6.3.5.3
   H2O + ATP + L-Glutamine + N-Formyl-GAR => ADP + Phosphate + L-Glutamate + H+ + 5'-Phosphoribosylformylglycinamidine  (cytosol)

44. 2-(Formamido)-N1-(5-phosphoribosyl)acetamidine cyclo-ligase (rxn02937), EC 6.3.3.1
   ATP + 5'-Phosphoribosylformylglycinamidine <=> ADP + Phosphate + H+ + AIR  (cytosol)

45. XTP pyrophosphohydrolase (rxn01962), EC 3.6.1.19
   H2O + XTP => PPi + XMP  (cytosol)

46. 2'-Deoxyinosine-5'-triphosphate pyrophosphohydrolase (rxn02518), EC 3.6.1.19
   H2O + dITP => PPi + dIMP  (cytosol)

47. 2',3'-Cyclic AMP 3'-nucleotidohydrolase (rxn02521), EC 3.1.4.16
   H2O + 2',3'-Cyclic AMP => 3'-AMP  (cytosol)

48. 3'-Adenosine monophosphate phosphohydrolase (rxn01139), EC 3.1.3.6
   H2O + 3'-AMP => Phosphate + H+ + Adenosine  (cytosol)

49. 1-(5'-Phosphoribosyl)-5-amino-4-imidazolecarboxamide:pyrophosphate (rxn03039), EC 2.4.2.7
   PRPP + 5-Amino-4-imidazolecarboxyamide => PPi + AICAR  (cytosol)

50. 1-(5-Phosphoribosyl)-5-amino-4-carboxyimidazole:L-aspartate ligase (rxn03147), EC 6.3.2.6
   ATP + L-Aspartate + 5'-Phosphoribosyl-4-carboxy-5-aminoimidazole => ADP + Phosphate + 2 H+ + SAICAR  (cytosol)

51. 2',3'-Cyclic GMP 3'-nucleotidohydrolase (rxn03483), EC 3.1.4.16
   H2O + 2',3'-Cyclic GMP => Gp  (cytosol)

52. Guanosine 3'-phosphate phosphohydrolase (rxn01549), EC 3.1.3.6
   H2O + Gp => Phosphate + H+ + Guanosine  (cytosol)

53. 5-carboxyamino-1-(5-phospho-D-ribosyl)imidazole carboxymutase (rxn05115), EC 5.4.99.18
   5'-Phosphoribosyl-4-carboxy-5-aminoimidazole => H+ + 5-phosphoribosyl-5-carboxyaminoimidazole  (cytosol)

54. Ribonucleotide reductase: GDP (rxn05233), EC 1.17.4.1
   GDP + trdrd => H2O + dGDP + trdox  (cytosol)

55. dATP:pyruvate O2-phosphotransferase (rxn01354), EC 2.7.1.40
   Phosphoenolpyruvate + dGDP => Pyruvate + dGTP  (cytosol)

56. 2'-Deoxyguanosine 5'-triphosphate pyrophosphohydrolase (rxn01351), EC 3.6.1.19
   H2O + dGTP => PPi + dGMP  (cytosol)

57. 2'-Deoxyguanosine 5'-monophosphate phosphohydrolase (rxn01445), EC 3.1.3.5, 3.1.3.5
   H2O + dGMP => Phosphate + H+ + Deoxyguanosine  (cytosol)

58. dGTP triphosphohydrolase (rxn01352), EC 3.1.5.1
   H+ + Deoxyguanosine + Triphosphate => H2O + dGTP  (cytosol)

59. ATP:(d)GMP phosphotransferase (rxn01509), EC 2.7.4.12, 2.7.4.8
   ATP + dGMP <=> ADP + dGDP  (cytosol)

60. Ribonucleotide reductase: GTP (rxn05234), EC 1.17.4.2
   GTP + trdrd => H2O + dGTP + trdox  (cytosol)